Pathway: Other types of O-glycan biosynthesis - Bufo bufo (common toad)
KEGG pathway bbuf00514
Organism: Bufo bufo (common toad) (Eukaryotes > Animals > Amphibians > Anura)
Derived from the reference map by orthology, which does not show that the pathway is active here.
Class: Metabolism > Glycan biosynthesis and metabolism

Reactions
UDP-alpha-D-galactose + Procollagen 5-hydroxy-L-lysine <=> UDP + 5-(D-Galactosyloxy)-L-lysine-procollagen (R03380, EC 2.4.1.50). Catalysed by collagen beta-1,O-galactosyltransferase: CERCAM (120977058), COLGALT2 (120979496), COLGALT1 (120986211); lysyl hydroxylase/galactosyltransferase/glucosyltransferase: 120990542.
UDP-glucose + 5-(D-Galactosyloxy)-L-lysine-procollagen <=> UDP + 1,2-D-Glucosyl-5-D-(galactosyloxy)-L-lysine-procollagen (R04491, EC 2.4.1.66). Catalysed by lysyl hydroxylase/galactosyltransferase/glucosyltransferase: 120990542.
UDP-N-acetyl-D-galactosamine + [Protein]-L-serine <=> UDP + Tn antigen (R05907, EC 2.4.1.41). Catalysed by polypeptide N-acetylgalactosaminyltransferase: GALNT18 (120980963), 120981453, GALNT9 (120988664), GALNT7 (120990111), GALNTL6 (120991008), GALNT17 (120995548), GALNT6 (120996159), GALNT2 (120998651), GALNT14 (120999634), GALNT1 (121000685), GALNT15 (121002201), GALNT12 (121002676), 121002677, GALNT11 (121002684), GALNT10 (121007886), 121008154, GALNT5 (121008388), GALNT13 (121008466), 121008818, 121008819.
UDP-D-galactose + Tn antigen <=> UDP + Thomsen-Friedenreich antigen (R05908, EC 2.4.1.122). Catalysed by glycoprotein-N-acetylgalactosamine 3-beta-galactosyltransferase: 120993955, 120996078, 120996079, C1GALT1 (121000649); C1GALT1-specific chaperone 1: C1GALT1C1 (120977135).
Dolichyl phosphate D-mannose + [Protein]-L-serine <=> Dolichyl phosphate + G13027 (R07620, EC 2.4.1.109). Catalysed by dolichyl-phosphate-mannose-protein mannosyltransferase: POMT1 (120977288).
UDP-D-xylose + G13051 <=> UDP + G03532 (R09290, EC 2.4.2.42). Catalysed by UDP-D-xylose:beta-D-glucoside alpha-1,3-D-xylosyltransferase: GXYLT2 (120978774), GXYLT1 (120981274).
GDP-L-fucose + [Protein]-L-serine <=> GDP + G13052 (R09295, EC 2.4.1.221). Catalysed by peptide-O-fucosyltransferase: POFUT1 (121004172), POFUT2 (121008426).
UDP-N-acetyl-D-glucosamine + G13052 <=> UDP + G13053 (R09296, EC 2.4.1.222). Catalysed by fringe: RFNG (121004641), LFNG (121007811).
CMP-N-acetylneuraminate + G13054 <=> CMP + G05914 (R09297, EC 2.4.3.6). Catalysed by N-acetyllactosaminide alpha-2,3-sialyltransferase (sialyltransferase 6): ST3GAL3 (120979225).
CMP-N-acetylneuraminate + G13054 <=> CMP + G10982 (R09298, EC 2.4.3.1). Catalysed by beta-galactoside alpha-2,6-sialyltransferase (sialyltransferase 1): 120997659; beta-galactoside alpha-2,6-sialyltransferase (sialyltransferase 2): ST6GAL2 (120995691).
UDP-D-galactose + G13053 <=> UDP + G13054 (R09299, EC 2.4.1.-). Catalysed by beta-1,4-galactosyltransferase 1: 120989596, B4GALT1 (120989622); beta-1,4-galactosyltransferase 2: B4GALT2 (120979298); beta-1,4-galactosyltransferase 3: B4GALT3 (120982350), 120992648, 120994388, 120994390, 120994391.
UDP-N-acetyl-D-glucosamine + [Protein]-L-serine <=> UDP + G12573 (R09304, EC 2.4.1.255). Catalysed by protein O-GlcNAc transferase: OGT (120977738); EGF domain-specific O-GlcNAc transferase: EOGT (120978456).
UDP-D-glucose + [Protein]-L-serine <=> UDP + G13051 (R09315, EC 2.4.1.376). Catalysed by EGF-domain serine glucosyl/xylosyltransferase: POGLUT1 (120994300).
UDP-D-glucose + G13052 <=> UDP + G10981 (R09316, EC 2.4.1.-). Catalysed by UDP-glucose:O-linked fucose beta-1,3-glucosyltransferase: B3GLCT (120996309).
UDP-D-xylose + G03532 <=> UDP + G10913 (R12637, EC 2.4.2.62). Catalysed by xylosyl alpha-1,3-xylosyltransferase: XXYLT1 (120997951).

Other genes on the map
POFUT3 (120989655): peptide-O-fucosyltransferase [K09669; EC 2.4.1.221]
POFUT4 (121004911): peptide-O-fucosyltransferase [K11257; EC 2.4.1.221]
